Arginine biosynthesis - Staphylococcus lugdunensis HKU09-01
KEGG pathway slg00220
Organism: Staphylococcus lugdunensis HKU09-01 (Prokaryotes > Bacteria > Bacilli > Staphylococcus)
Derived from the reference map by orthology, which does not show that the pathway is active here.
Class: Metabolism > Amino acid metabolism

Ornithine-ammonia cycle (module M00978, partly present):
1) Ammonia => L-Glutamine. ATP + L-Glutamate + Ammonia <=> ADP + Orthophosphate + L-Glutamine (R00253, EC 6.3.1.2). Catalysed by glutamine synthetase: SLGD_01582.
2) L-Glutamine => Carbamoyl phosphate. 2 ATP + L-Glutamine + HCO3- + H2O <=> 2 ADP + Orthophosphate + L-Glutamate + Carbamoyl phosphate (R00575, EC 6.3.5.5). Catalysed by carbamoyl-phosphate synthase large subunit: SLGD_01701; carbamoyl-phosphate synthase small subunit: SLGD_01702.
3) Carbamoyl phosphate => L-Citrulline. Reaction R01398. No gene is listed for this step.
4) L-Citrulline => N-(L-Arginino)succinate. ATP + L-Citrulline + L-Aspartate <=> AMP + Diphosphate + N-(L-Arginino)succinate (R01954, EC 6.3.4.5). Catalysed by argininosuccinate synthase: SLGD_01897.
5) N-(L-Arginino)succinate => L-Arginine. N-(L-Arginino)succinate <=> Fumarate + L-Arginine (R01086, EC 4.3.2.1). Catalysed by argininosuccinate lyase: SLGD_01898.
6) L-Arginine => CO2 + Ammonia. Reaction R13308. No gene is listed for this step.

Further reactions:
* L-Glutamate <=> Ammonia. L-Glutamate + NAD+ + H2O <=> 2-Oxoglutarate + Ammonia + NADH + H+ (R00243, EC 1.4.1.2). Catalysed by glutamate dehydrogenase: SLGD_01902.
* L-Arginine <=> L-Citrulline. L-Arginine + H2O <=> L-Citrulline + Ammonia (R00552, EC 3.5.3.6). Catalysed by arginine deiminase: SLGD_00317.
* L-Arginine <=> L-Citrulline. 2 L-Arginine + 3 Reduced flavodoxin + 4 Oxygen <=> 2 L-Citrulline + 2 Nitric oxide + 3 Oxidized flavodoxin + 4 H2O (R11711, EC 1.14.14.47). Catalysed by nitric-oxide synthase, bacterial: SLGD_01013.
* L-Glutamine => Ammonia. L-Glutamine + H2O <=> L-Glutamate + Ammonia (R00256, EC 3.5.1.2, 6.3.5.5). Catalysed by carbamoyl-phosphate synthase large subunit: SLGD_01701; carbamoyl-phosphate synthase small subunit: SLGD_01702; phosphoribosylformylglycinamidine synthase subunit PurQ / glutaminase: SLGD_01806.
* Urea => Ammonia + HCO3-. Urea + 2 H2O <=> HCO3- + 2 Ammonia (R13420, EC 3.5.1.5). Catalysed by urease subunit alpha: SLGD_00631; urease subunit beta: SLGD_00632; urease subunit gamma: SLGD_00633.
